Creatine metabolism

Organism: Gallus gallus
Source: Reactome R-GGA-71288; GO: creatine metabolic process (GO:0006600)

Inferred computationally, by protein orthology, from the curated human pathway; names of forms and residue numbers follow that pathway's proteins.

Parent pathway: Amino acid and derivative metabolism

References, PMID: 9706223, 10893433

Steps in order:

Step 1. arginine + glycine => ornithine + guanidoacetate
Reaction: L-Arg + Gly -> L-Orn + GAA
Location: mitochondrial intermembrane space
Enzyme or catalyst: GATM dimer, glycine amidinotransferase activity (EC 2.1.4.1)
Where:
  L-Arg = L-argininium(1+)
  Gly = glycine zwitterion
  L-Orn = L-ornithinium(1+)
  GAA = guanidinoacetic acid zwitterion
  GATM dimer = complex of 2 GATM
References, PMID: 11555793, 9218780, 9148748
Next: step 2

Step 2. guanidinoacetate + S-adenosylmethionine => creatine + S-adenosylhomocysteine
Reaction: SAM + GAA -> SAH + H+ + CRET
Location: cytosol
Enzyme or catalyst: GAMT, methyltransferase activity (EC 2.1.1)
Where:
  SAM = S-adenosyl-L-methionine zwitterion
  SAH = S-adenosyl-L-homocysteine zwitterion
  CRET = creatine zwitterion
References, PMID: 8651275
Next: step 3, step 4

Step 3. creatine + ATP => N-phosphocreatine + ADP + H(+)
Reaction: ATP + CRET -> ADP + H+ + Pcr
Location: cytosol
Enzyme or catalyst: creatine kinase BB dimer, creatine kinase activity (EC 2.7.3.2)
Where:
  Pcr = N-phosphocreatinate(2-)
  creatine kinase BB dimer = complex of 2 CKB
References, PMID: 16981706

Step 4. creatine + ATP => N-phosphocreatine + ADP + H(+)
Reaction: ATP + CRET -> ADP + H+ + Pcr
Location: cytosol
Enzyme or catalyst: CK octamers [mitochondrial inner membrane], creatine kinase activity (EC 2.7.3.2)
Where:
  CK octamers = any of creatine kinase, sarcomeric, octamer, creatine kinase, ubiquitous, octamer
  creatine kinase, sarcomeric, octamer = complex of 8 CKMT2
  creatine kinase, ubiquitous, octamer = complex of 8 CKMT1A (CKMT1B)
References, PMID: 2324105, 15044463, 2914937, 9722522

Genes (5): CKB, CKMT1B, CKMT2, GAMT, GATM